Organism: Vibrio genomosp. F10. Proteins placed by automatic annotation (unreviewed entries).

Sub-pathway: 7,8-diaminononanoate from 8-amino-7-oxononanoate (SAM route)
Step 1 of 1: adenosylmethionine--8-amino-7-oxononanoate transaminase (EC 2.6.1.62). Genes: bioA (A6E14_10540, A0A1B9QYJ7)
  (8S)-8-amino-7-oxononanoate + S-adenosyl-L-methionine = S-adenosyl-4-methylsulfanyl-2-oxobutanoate + (7R,8S)-7,8-diammoniononanoate [RHEA:16861]

Sub-pathway: biotin from 7,8-diaminononanoate
Step 2 of 2: biotin synthase (EC 2.8.1.6). Genes: bioB (A6E14_10545, A0A1B9QYY2)
  (4R,5S)-dethiobiotin + (sulfur carrier)-SH + 2 reduced [2Fe-2S]-[ferredoxin] + 2 S-adenosyl-L-methionine = (sulfur carrier)-H + biotin + 2 5'-deoxyadenosine + 2 L-methionine + 2 oxidized [2Fe-2S]-[ferredoxin] [RHEA:22060]

Not placed at a step:
Member: 8-amino-7-oxononanoate synthase (EC 2.3.1.47). Genes: A6E14_10550 (A0A1B9QYJ4)
  6-carboxyhexanoyl-[ACP] + L-alanine + H(+) = (8S)-8-amino-7-oxononanoate + holo-[ACP] + CO2 [RHEA:42288]
Member: pimeloyl-[acyl-carrier protein] methyl ester esterase (EC 3.1.1.85). Genes: bioH (A6E14_00550, A0A1B9QVA3)
  6-carboxyhexanoyl-[ACP] methyl ester + H2O = 6-carboxyhexanoyl-[ACP] + methanol + H(+) [RHEA:42700]
Other members. Genes: A6E14_14640 (A0A1B9QVV1)

Pathway: biotin biosynthesis (cofactor biosynthesis) in Vibrio genomosp. F10.
